Organism: Callithrix jacchus

Ligands in cell-cell communication lists:
CTHRC1: listed by ConnectomeDB2025; inferred from the human pair; PMID 18606138
MYOC: listed by ConnectomeDB2025; inferred from the human pair; PMID 19188438
TSKU: listed by ConnectomeDB2025; inferred from the human pair; PMID 33790026
WNT1: listed by ConnectomeDB2025; inferred from the human pair; PMID 16116452
WNT2B: listed by ConnectomeDB2025; inferred from the human pair; PMID 39229119
WNT3A: listed by ConnectomeDB2025; inferred from the human pair; PMID 18212053
WNT5A: listed by ConnectomeDB2025; inferred from the human pair; PMID 39174501

Receptor: FZD3